L-lysine biosynthesis via DAP pathway in Halobacillus dabanensis

Class: Amino-acid biosynthesis. Proteins placed by automatic annotation (unreviewed entries).

Sub-pathway: (S)-tetrahydrodipicolinate from L-aspartate
Step 1 of 4: aspartate kinase (EC 2.7.2.4). Genes: SAMN04487936_101389 (A0A1I3PPS9), SAMN04487936_10796 (A0A1I3WRR4), SAMN04487936_11092 (A0A1I3Y7N3)
  L-aspartate + ATP = 4-phospho-L-aspartate + ADP [RHEA:23776]
Step 2 of 4: aspartate-semialdehyde dehydrogenase (EC 1.2.1.11). Genes: asd (SAMN04487936_11091, A0A1I3Y9B5)
  L-aspartate 4-semialdehyde + phosphate + NADP(+) = 4-phospho-L-aspartate + NADPH + H(+) [RHEA:24284]
Step 3 of 4: 4-hydroxy-tetrahydrodipicolinate synthase (EC 4.3.3.7). Genes: dapA (SAMN04487936_10731, A0A1I3WN10), dapA (SAMN04487936_11093, A0A1I3Y9F5)
  L-aspartate 4-semialdehyde + pyruvate = (2S,4S)-4-hydroxy-2,3,4,5-tetrahydrodipicolinate + H2O + H(+) [RHEA:34171]
Step 4 of 4: 4-hydroxy-tetrahydrodipicolinate reductase (EC 1.17.1.8). Genes: dapB (SAMN04487936_10687, A0A1I3VYI5)
  (S)-2,3,4,5-tetrahydrodipicolinate + NADP(+) + H2O = (2S,4S)-4-hydroxy-2,3,4,5-tetrahydrodipicolinate + NADPH + H(+) [RHEA:35331]
  (S)-2,3,4,5-tetrahydrodipicolinate + NAD(+) + H2O = (2S,4S)-4-hydroxy-2,3,4,5-tetrahydrodipicolinate + NADH + H(+) [RHEA:35323]

Sub-pathway: LL-2,6-diaminopimelate from (S)-tetrahydrodipicolinate (acetylase route)
Step 1 of 3: tetrahydrodipicolinate N-acetyltransferase (EC 2.3.1.89). Genes: dapH (SAMN04487936_105179, A0A1I3V7V2)
  (S)-2,3,4,5-tetrahydrodipicolinate + acetyl-CoA + H2O = L-2-acetamido-6-oxoheptanedioate + CoA [RHEA:13085]
Step 3 of 3: N-acetyldiaminopimelate deacetylase (EC 3.5.1.47). Genes: SAMN04487936_105180 (A0A1I3V8L9)
  N-acetyl-(2S,6S)-2,6-diaminopimelate + H2O = (2S,6S)-2,6-diaminopimelate + acetate [RHEA:20405]

Sub-pathway: LL-2,6-diaminopimelate from (S)-tetrahydrodipicolinate (succinylase route)
Step 3 of 3: succinyl-diaminopimelate desuccinylase (EC 3.5.1.18). Genes: SAMN04487936_102353 (A0A1I3RQP5)
  N-succinyl-(2S,6S)-2,6-diaminopimelate + H2O = (2S,6S)-2,6-diaminopimelate + succinate [RHEA:22608]

Sub-pathway: DL-2,6-diaminopimelate from LL-2,6-diaminopimelate
Step 1 of 1: diaminopimelate epimerase (EC 5.1.1.7). Genes: dapF (SAMN04487936_10541, A0A1I3UXJ4)
  (2S,6S)-2,6-diaminopimelate = meso-2,6-diaminopimelate [RHEA:15393]

Sub-pathway: L-lysine from DL-2,6-diaminopimelate
Step 1 of 1: diaminopimelate decarboxylase (EC 4.1.1.20). Genes: lysA (SAMN04487936_106168, A0A1I3W3U6)
  meso-2,6-diaminopimelate + H(+) = L-lysine + CO2 [RHEA:15101]
